Pathway: Caprolactam degradation - Streptomyces davaonensis
KEGG pathway sdv00930
Organism: Streptomyces davaonensis (Prokaryotes > Bacteria > Actinomycetota > Streptomyces)
The steps and any description are KEGG's general ones. This genome's genes are matched to them by orthology.
Class: Metabolism > Xenobiotics biodegradation and metabolism

## Reactions
  epsilon-Caprolactone => 6-Hydroxyhexanoic acid. epsilon-Caprolactone + H2O <=> 6-Hydroxyhexanoic acid (R03751, EC 3.1.1.17). Catalysed by gluconolactonase: BN159_0814.
  Adipate semialdehyde => Adipate. Adipate semialdehyde + NADP+ + H2O <=> Adipate + NADPH + H+ (R05099, EC 1.2.1.4). Catalysed by NADP-dependent aldehyde dehydrogenase: BN159_6637.
  5-Carboxy-2-pentenoyl-CoA => (3S)-3-Hydroxyadipyl-CoA. 5-Carboxy-2-pentenoyl-CoA + H2O <=> (3S)-3-Hydroxyadipyl-CoA (R06942, EC 4.2.1.17). Catalysed by enoyl-CoA hydratase: BN159_1500, BN159_4951, echA13 (BN159_6438), echA19 (BN159_8180); 3-hydroxyacyl-CoA dehydrogenase / enoyl-CoA hydratase / 3-hydroxybutyryl-CoA epimerase: BN159_1689.
  (3S)-3-Hydroxyadipyl-CoA => 3-Oxoadipyl-CoA. (3S)-3-Hydroxyadipyl-CoA + NAD+ <=> 3-Oxoadipyl-CoA + NADH + H+ (R06941, EC 1.1.1.35). Catalysed by 3-hydroxyacyl-CoA dehydrogenase / enoyl-CoA hydratase / 3-hydroxybutyryl-CoA epimerase: BN159_1689.
